Pathway: Purine metabolism - Pectobacterium carotovorum subsp. carotovorum PCC21
KEGG pathway pcc00230
Organism: Pectobacterium carotovorum subsp. carotovorum PCC21 (Prokaryotes > Bacteria > Enterobacteria > Pectobacterium)
The steps and any description are KEGG's general ones. This genome's genes are matched to them by orthology.
Class: Metabolism > Nucleotide metabolism

De novo purine biosynthesis, PRPP + glutamine => IMP (module M00048, complete in this genome):
(1) 5-Phospho-alpha-D-ribose 1-diphosphate + L-Glutamine => 5-Phosphoribosylamine. 5-Phosphoribosylamine + Diphosphate + L-Glutamate <=> L-Glutamine + 5-Phospho-alpha-D-ribose 1-diphosphate + H2O (R01072, EC 2.4.2.14). Catalysed by amidophosphoribosyltransferase: PCC21_028630.
(2) 5-Phosphoribosylamine => 5'-Phosphoribosylglycinamide. ATP + 5-Phosphoribosylamine + Glycine <=> ADP + Orthophosphate + 5'-Phosphoribosylglycinamide (R04144, EC 6.3.4.13). Catalysed by phosphoribosylamine---glycine ligase: PCC21_002300.
(3) 5'-Phosphoribosylglycinamide => 5'-Phosphoribosyl-N-formylglycinamide. 10-Formyltetrahydrofolate + 5'-Phosphoribosylglycinamide <=> Tetrahydrofolate + 5'-Phosphoribosyl-N-formylglycinamide (R04325, EC 2.1.2.2). Catalysed by phosphoribosylglycinamide formyltransferase 1: PCC21_011590. Alternatively: Formate + ATP + 5'-Phosphoribosylglycinamide <=> ADP + Orthophosphate + 5'-Phosphoribosyl-N-formylglycinamide (R06974, EC 6.3.1.21). Catalysed by phosphoribosylglycinamide formyltransferase 2: PCC21_018410.
(4) 5'-Phosphoribosyl-N-formylglycinamide => 2-(Formamido)-N1-(5'-phosphoribosyl)acetamidine. ATP + 5'-Phosphoribosyl-N-formylglycinamide + L-Glutamine + H2O <=> ADP + Orthophosphate + 2-(Formamido)-N1-(5'-phosphoribosyl)acetamidine + L-Glutamate (R04463, EC 6.3.5.3). Catalysed by phosphoribosylformylglycinamidine synthase: PCC21_030900.
(5) 2-(Formamido)-N1-(5'-phosphoribosyl)acetamidine => Aminoimidazole ribotide. ATP + 2-(Formamido)-N1-(5'-phosphoribosyl)acetamidine <=> ADP + Orthophosphate + Aminoimidazole ribotide (R04208, EC 6.3.3.1). Catalysed by phosphoribosylformylglycinamidine cyclo-ligase: PCC21_011600.
(6) Aminoimidazole ribotide => 5-Carboxyamino-1-(5-phospho-D-ribosyl)imidazole. ATP + Aminoimidazole ribotide + HCO3- <=> ADP + Orthophosphate + 5-Carboxyamino-1-(5-phospho-D-ribosyl)imidazole (R07404, EC 6.3.4.18). Catalysed by 5-(carboxyamino)imidazole ribonucleotide synthase: PCC21_029760.
(7) 5-Carboxyamino-1-(5-phospho-D-ribosyl)imidazole <=> 1-(5-Phospho-D-ribosyl)-5-amino-4-imidazolecarboxylate (R07405, EC 5.4.99.18). Catalysed by 5-(carboxyamino)imidazole ribonucleotide mutase: PCC21_029750.
(8) 1-(5-Phospho-D-ribosyl)-5-amino-4-imidazolecarboxylate <=> 1-(5'-Phosphoribosyl)-5-amino-4-(N-succinocarboxamide)-imidazole. ATP + 1-(5-Phospho-D-ribosyl)-5-amino-4-imidazolecarboxylate + L-Aspartate <=> ADP + Orthophosphate + 1-(5'-Phosphoribosyl)-5-amino-4-(N-succinocarboxamide)-imidazole (R04591, EC 6.3.2.6). Catalysed by phosphoribosylaminoimidazole-succinocarboxamide synthase: PCC21_011720.
(9) 1-(5'-Phosphoribosyl)-5-amino-4-(N-succinocarboxamide)-imidazole <=> 1-(5'-Phosphoribosyl)-5-amino-4-imidazolecarboxamide. 1-(5'-Phosphoribosyl)-5-amino-4-(N-succinocarboxamide)-imidazole <=> Fumarate + 1-(5'-Phosphoribosyl)-5-amino-4-imidazolecarboxamide (R04559, EC 4.3.2.2). Catalysed by adenylosuccinate lyase: PCC21_019280, PCC21_039760.
(10) 1-(5'-Phosphoribosyl)-5-amino-4-imidazolecarboxamide => 1-(5'-Phosphoribosyl)-5-formamido-4-imidazolecarboxamide. 10-Formyltetrahydrofolate + 1-(5'-Phosphoribosyl)-5-amino-4-imidazolecarboxamide <=> Tetrahydrofolate + 1-(5'-Phosphoribosyl)-5-formamido-4-imidazolecarboxamide (R04560, EC 2.1.2.3). Catalysed by phosphoribosylaminoimidazolecarboxamide formyltransferase / IMP cyclohydrolase: PCC21_002310.
(11) 1-(5'-Phosphoribosyl)-5-formamido-4-imidazolecarboxamide <=> IMP. IMP + H2O <=> 1-(5'-Phosphoribosyl)-5-formamido-4-imidazolecarboxamide (R01127, EC 3.5.4.10). Catalysed by phosphoribosylaminoimidazolecarboxamide formyltransferase / IMP cyclohydrolase: PCC21_002310.

Guanine ribonucleotide biosynthesis, IMP => GDP,GTP (module M00050, complete in this genome):
(1) IMP => Xanthosine 5'-phosphate. IMP + NAD+ + H2O <=> Xanthosine 5'-phosphate + NADH + H+ (R01130, EC 1.1.1.205). Catalysed by IMP dehydrogenase: PCC21_030400.
(2) Xanthosine 5'-phosphate => GMP. ATP + Xanthosine 5'-phosphate + Ammonia <=> AMP + Diphosphate + GMP (R01230, EC 6.3.5.2). Catalysed by GMP synthase (glutamine-hydrolysing): PCC21_027720, PCC21_028130, PCC21_030390. Alternatively: ATP + Xanthosine 5'-phosphate + L-Glutamine + H2O <=> AMP + Diphosphate + GMP + L-Glutamate (R01231, EC 6.3.5.2). Catalysed by GMP synthase (glutamine-hydrolysing): PCC21_027720, PCC21_028130, PCC21_030390.
(3) GMP <=> GDP. ATP + GMP <=> ADP + GDP (R00332, EC 2.7.4.8). Catalysed by guanylate kinase: PCC21_000270.
(4) GDP <=> GTP. ATP + GDP <=> ADP + GTP (R00330, EC 2.7.4.6). Catalysed by nucleoside-diphosphate kinase: PCC21_030550.

Adenine ribonucleotide biosynthesis, IMP => ADP,ATP (module M00049, complete in this genome):
(1) IMP => N6-(1,2-Dicarboxyethyl)-AMP. GTP + IMP + L-Aspartate <=> GDP + Orthophosphate + N6-(1,2-Dicarboxyethyl)-AMP (R01135, EC 6.3.4.4). Catalysed by adenylosuccinate synthase: PCC21_037030.
(2) N6-(1,2-Dicarboxyethyl)-AMP => AMP. N6-(1,2-Dicarboxyethyl)-AMP <=> Fumarate + AMP (R01083, EC 4.3.2.2). Catalysed by adenylosuccinate lyase: PCC21_019280, PCC21_039760.
(3) AMP <=> ADP. ATP + AMP <=> 2 ADP (R00127, EC 2.7.4.3). Catalysed by adenylate kinase: PCC21_011130.
(4) ADP <=> ATP. ATP + NDP <=> ADP + Nucleoside triphosphate (R00331, EC 2.7.4.6). Catalysed by nucleoside-diphosphate kinase: PCC21_030550.

Deoxyribonucleotide biosynthesis, ADP/GDP/CDP/UDP => dATP/dGTP/dCTP/dUTP (module M00053, complete in this genome):
(1) ADP => dADP. dADP + Thioredoxin disulfide + H2O <=> Thioredoxin + ADP (R02017, EC 1.17.4.1). Catalysed by ribonucleoside-diphosphate reductase alpha chain: PCC21_011340, PCC21_031690; ribonucleoside-diphosphate reductase beta chain: PCC21_011330, PCC21_031700.
(2) dADP <=> dATP. ATP + dADP <=> ADP + dATP (R01137, EC 2.7.4.6). Catalysed by nucleoside-diphosphate kinase: PCC21_030550.
(3) New starting compound: GDP => dGDP. dGDP + Thioredoxin disulfide + H2O <=> GDP + Thioredoxin (R02019, EC 1.17.4.1). Catalysed by ribonucleoside-diphosphate reductase alpha chain: PCC21_011340, PCC21_031690; ribonucleoside-diphosphate reductase beta chain: PCC21_011330, PCC21_031700.
(4) dGDP <=> dGTP. ATP + dGDP <=> ADP + dGTP (R01857, EC 2.7.4.6). Catalysed by nucleoside-diphosphate kinase: PCC21_030550.
(5) New starting compound: CDP => dCDP. dCDP + Thioredoxin disulfide + H2O <=> Thioredoxin + CDP (R02024, EC 1.17.4.1). Catalysed by ribonucleoside-diphosphate reductase alpha chain: PCC21_011340, PCC21_031690; ribonucleoside-diphosphate reductase beta chain: PCC21_011330, PCC21_031700.
(6) dCDP => dCTP. ATP + dCDP <=> ADP + dCTP (R02326, EC 2.7.4.6). Catalysed by nucleoside-diphosphate kinase: PCC21_030550.
(7) New starting compound: UDP => dUDP. dUDP + Thioredoxin disulfide + H2O <=> Thioredoxin + UDP (R02018, EC 1.17.4.1). Catalysed by ribonucleoside-diphosphate reductase alpha chain: PCC21_011340, PCC21_031690; ribonucleoside-diphosphate reductase beta chain: PCC21_011330, PCC21_031700.
(8) dUDP => dUTP. ATP + dUDP <=> ADP + dUTP (R02331, EC 2.7.4.6). Catalysed by nucleoside-diphosphate kinase: PCC21_030550.

Adenine ribonucleotide degradation, AMP => Urate (module M00958, partly present):
(1) AMP => IMP. Reaction R00181. No gene is listed for this step.
(2) IMP => Inosine. IMP + H2O <=> Inosine + Orthophosphate (R01126, EC 3.1.3.5, 3.1.3.-). Catalysed by 5'-nucleotidase / UDP-sugar diphosphatase: PCC21_011160; GMP/IMP 5'-nucleotidase: PCC21_038850.
(3) From the substrate of step 1: AMP => Adenosine. AMP + H2O <=> Adenosine + Orthophosphate (R00183, EC 3.1.3.5). Catalysed by 5'-nucleotidase / UDP-sugar diphosphatase: PCC21_011160.
(4) Adenosine => Inosine. Adenosine + H2O <=> Inosine + Ammonia (R01560, EC 3.5.4.4). Catalysed by adenosine deaminase: PCC21_020930; purine-nucleoside/S-methyl-5'-thioadenosine phosphorylase / adenosine deaminase: PCC21_031780.
(5) Inosine <=> Hypoxanthine. Inosine + Orthophosphate <=> Hypoxanthine + alpha-D-Ribose 1-phosphate (R01863, EC 2.4.2.1). Catalysed by purine-nucleoside phosphorylase: PCC21_006290; purine-nucleoside/S-methyl-5'-thioadenosine phosphorylase / adenosine deaminase: PCC21_031780; purine/pyrimidine-nucleoside phosphorylase: PCC21_010320.
(6) Hypoxanthine => Xanthine. Reaction R01768 or R01769. No gene is listed for this step.
(7) Xanthine => Urate. Reaction R02103 or R02107. No gene is listed for this step.

Guanine ribonucleotide degradation, GMP => Urate (module M00959, partly present):
(1) GMP => Guanosine. GMP + H2O <=> Guanosine + Orthophosphate (R01227, EC 3.1.3.5, 3.1.3.-). Catalysed by 5'-nucleotidase / UDP-sugar diphosphatase: PCC21_011160; GMP/IMP 5'-nucleotidase: PCC21_038850.
(2) Guanosine <=> Guanine. Guanosine + Orthophosphate <=> Guanine + alpha-D-Ribose 1-phosphate (R02147, EC 2.4.2.1). Catalysed by purine-nucleoside phosphorylase: PCC21_006290; purine-nucleoside/S-methyl-5'-thioadenosine phosphorylase / adenosine deaminase: PCC21_031780; purine/pyrimidine-nucleoside phosphorylase: PCC21_010320.
(3) Guanine => Xanthine. Reaction R01676. No gene is listed for this step.
(4) Xanthine => Urate. Reaction R02103 or R02107. No gene is listed for this step.

Further reactions:
(S)-Allantoin <=> Allantoate. (S)-Allantoin + H2O <=> Allantoate (R02425, EC 3.5.2.5). Catalysed by allantoinase: PCC21_006900.
D-Ribose 5-phosphate => 5-Phospho-alpha-D-ribose 1-diphosphate. ATP + D-Ribose 5-phosphate <=> AMP + 5-Phospho-alpha-D-ribose 1-diphosphate (R01049, EC 2.7.6.1). Catalysed by ribose-phosphate pyrophosphokinase: PCC21_021600.
1-(5'-Phosphoribosyl)-5-amino-4-imidazolecarboxamide <=> 5-Amino-4-imidazolecarboxyamide. 1-(5'-Phosphoribosyl)-5-amino-4-imidazolecarboxamide + Diphosphate <=> 5-Amino-4-imidazolecarboxyamide + 5-Phospho-alpha-D-ribose 1-diphosphate (R04378, EC 2.4.2.7). Catalysed by adenine phosphoribosyltransferase: PCC21_011080.
AMP => Adenine. AMP + H2O <=> Adenine + D-Ribose 5-phosphate (R00182, EC 3.2.2.4). Catalysed by AMP nucleosidase: PCC21_014400; pyrimidine/purine-5'-nucleotide nucleosidase: PCC21_009610.
Hypoxanthine => IMP. IMP + Diphosphate <=> Hypoxanthine + 5-Phospho-alpha-D-ribose 1-diphosphate (R01132, EC 2.4.2.8). Catalysed by hypoxanthine phosphoribosyltransferase: PCC21_031590.
Adenine <=> Deoxyadenosine. Deoxyadenosine + Orthophosphate <=> Adenine + 2-Deoxy-D-ribose 1-phosphate (R02557, EC 2.4.2.1). Catalysed by purine-nucleoside phosphorylase: PCC21_006290.
dAMP <=> dADP. ATP + dAMP <=> ADP + dADP (R01547, EC 2.7.4.3). Catalysed by adenylate kinase: PCC21_011130.
dAMP <=> Deoxyadenosine. dAMP + H2O <=> Deoxyadenosine + Orthophosphate (R02088, EC 3.1.3.5, 3.1.3.89). Catalysed by 5'-deoxynucleotidase: PCC21_028430; 5'-nucleotidase / UDP-sugar diphosphatase: PCC21_011160.
Deoxyadenosine => Deoxyinosine. Deoxyadenosine + H2O <=> Deoxyinosine + Ammonia (R02556, EC 3.5.4.4). Catalysed by adenosine deaminase: PCC21_020930.
Deoxyinosine <=> Hypoxanthine. Deoxyinosine + Orthophosphate <=> Hypoxanthine + 2-Deoxy-D-ribose 1-phosphate (R02748, EC 2.4.2.1). Catalysed by purine-nucleoside phosphorylase: PCC21_006290.
AMP <=> Adenine. AMP + Diphosphate <=> Adenine + 5-Phospho-alpha-D-ribose 1-diphosphate (R00190, EC 2.4.2.7). Catalysed by adenine phosphoribosyltransferase: PCC21_011080.
Adenosine <=> Adenine. Adenosine + Orthophosphate <=> Adenine + alpha-D-Ribose 1-phosphate (R01561, EC 2.4.2.1). Catalysed by purine-nucleoside phosphorylase: PCC21_006290; purine-nucleoside/S-methyl-5'-thioadenosine phosphorylase / adenosine deaminase: PCC21_031780; purine/pyrimidine-nucleoside phosphorylase: PCC21_010320.
Xanthine => Xanthosine 5'-phosphate. Xanthosine 5'-phosphate + Diphosphate <=> Xanthine + 5-Phospho-alpha-D-ribose 1-diphosphate (R02142, EC 2.4.2.22, 2.4.2.8). Catalysed by hypoxanthine phosphoribosyltransferase: PCC21_031590; xanthine phosphoribosyltransferase: PCC21_032840.
Xanthosine 5'-phosphate => Xanthosine. Xanthosine 5'-phosphate + H2O <=> Xanthosine + Orthophosphate (R02719, EC 3.1.3.5). Catalysed by 5'-nucleotidase / UDP-sugar diphosphatase: PCC21_011160.
Xanthosine <=> Xanthine. Xanthosine + Orthophosphate <=> Xanthine + alpha-D-Ribose 1-phosphate (R02297, EC 2.4.2.1). Catalysed by purine-nucleoside phosphorylase: PCC21_006290; purine/pyrimidine-nucleoside phosphorylase: PCC21_010320.
(S)-Allantoin <=> (R)(-)-Allantoin (R03925, EC 5.1.99.3). Catalysed by allantoin racemase: PCC21_006890.
Allantoate => (S)-Ureidoglycine. Allantoate + H2O <=> (S)-Ureidoglycine + Ammonia + CO2 (R02423, EC 3.5.3.9). Catalysed by allantoate deiminase: PCC21_033090.
Oxalureate => Oxamate + Carbamoyl phosphate. Carbamoyl phosphate + Oxamate <=> Orthophosphate + Oxalureate (R02937, EC 2.1.3.5). Catalysed by oxamate carbamoyltransferase: PCC21_033180.
Oxamate => Oxalate + Ammonia. Oxamate + H2O <=> Oxalate + Ammonia (R11617, EC 3.5.1.126). Catalysed by oxamate amidohydrolase: PCC21_033160.
(S)-Ureidoglycine => Glycine + Oxalureate. (S)-Ureidoglycine + Glyoxylate <=> Glycine + Oxalureate (R10908, EC 2.6.1.112). Catalysed by (S)-ureidoglycine---glyoxylate transaminase: PCC21_033100.
P1,P4-Bis(5'-adenosyl)tetraphosphate => ADP. P1,P4-Bis(5'-adenosyl)tetraphosphate + H2O <=> 2 ADP (R00125, EC 3.6.1.41). Catalysed by bis(5'-nucleosyl)-tetraphosphatase (symmetrical): PCC21_036350.
ATP => AMP. ATP + H2O <=> AMP + Diphosphate (R00087, EC 3.6.1.9). Catalysed by nucleoside triphosphate diphosphatase: PCC21_033920.
ATP => 3',5'-Cyclic AMP. ATP <=> 3',5'-Cyclic AMP + Diphosphate (R00089, EC 4.6.1.1). Catalysed by adenylate cyclase, class 1: PCC21_039650; adenylate cyclase, class 2: PCC21_015640.
3',5'-Cyclic AMP => AMP. 3',5'-Cyclic AMP + H2O <=> AMP (R00191, EC 3.1.4.53). Catalysed by 3',5'-cyclic-AMP phosphodiesterase: PCC21_003300, PCC21_006590, PCC21_040280.
ATP => dATP. ATP + Formate <=> dATP + CO2 + H2O (R11634, EC 1.1.98.6). Catalysed by ribonucleoside-triphosphate reductase (formate): PCC21_003870.
GMP => IMP. IMP + Ammonia + NADP+ <=> GMP + NADPH + H+ (R01134, EC 1.7.1.7). Catalysed by GMP reductase: PCC21_035720.
Guanine => GMP. GMP + Diphosphate <=> Guanine + 5-Phospho-alpha-D-ribose 1-diphosphate (R01229, EC 2.4.2.22, 2.4.2.8). Catalysed by hypoxanthine phosphoribosyltransferase: PCC21_031590; xanthine phosphoribosyltransferase: PCC21_032840.
dGTP => dGMP. dGTP + H2O <=> dGMP + Diphosphate (R01855, EC 3.6.1.-). Catalysed by XTP/dITP diphosphohydrolase: PCC21_034580.
dGMP <=> Deoxyguanosine. dGMP + H2O <=> Deoxyguanosine + Orthophosphate (R01968, EC 3.1.3.5, 3.1.3.89). Catalysed by 5'-deoxynucleotidase: PCC21_028430; 5'-nucleotidase / UDP-sugar diphosphatase: PCC21_011160.
dGMP <=> dGDP. ATP + dGMP <=> ADP + dGDP (R02090, EC 2.7.4.8). Catalysed by guanylate kinase: PCC21_000270.
N6-Succino-2-amino-2'-deoxyadenylate => dZMP. N6-Succino-2-amino-2'-deoxyadenylate <=> dZMP + Fumarate (R12851, EC 4.3.2.2). Catalysed by adenylosuccinate lyase: PCC21_019280, PCC21_039760.
dZMP => dZDP. dZMP + ATP <=> dZDP + ADP (R12852, EC 2.7.4.8). Catalysed by guanylate kinase: PCC21_000270.
dZDP => dZTP. dZDP + ATP <=> dZTP + ADP (R12853, EC 2.7.4.6). Catalysed by nucleoside-diphosphate kinase: PCC21_030550.
Deoxyguanosine <=> Guanine. Deoxyguanosine + Orthophosphate <=> Guanine + 2-Deoxy-D-ribose 1-phosphate (R01969, EC 2.4.2.1). Catalysed by purine-nucleoside phosphorylase: PCC21_006290.
dGTP => Deoxyguanosine. dGTP + H2O <=> Deoxyguanosine + Triphosphate (R01856, EC 3.1.5.1). Catalysed by dGTPase: PCC21_031330.
GTP => GMP. GTP + H2O <=> GMP + Diphosphate (R00426, EC 3.6.1.9). Catalysed by nucleoside triphosphate diphosphatase: PCC21_033920.
GTP => Guanosine 3'-diphosphate 5'-triphosphate. ATP + GTP <=> AMP + Guanosine 3'-diphosphate 5'-triphosphate (R00429, EC 2.7.6.5). Catalysed by GTP pyrophosphokinase: PCC21_033930; GTP diphosphokinase / guanosine-3',5'-bis(diphosphate) 3'-diphosphatase: PCC21_000250.
Guanosine 3'-diphosphate 5'-triphosphate <=> Guanosine 3',5'-bis(diphosphate). Guanosine 3'-diphosphate 5'-triphosphate + H2O <=> Guanosine 3',5'-bis(diphosphate) + Orthophosphate (R03409, EC 3.6.1.11, 3.6.1.40). Catalysed by exopolyphosphatase / guanosine-5'-triphosphate,3'-diphosphate pyrophosphatase: PCC21_029840, PCC21_039930.
Guanosine 3',5'-bis(diphosphate) <=> GDP. Guanosine 3',5'-bis(diphosphate) + H2O <=> GDP + Diphosphate (R00336, EC 3.1.7.2). Catalysed by GTP diphosphokinase / guanosine-3',5'-bis(diphosphate) 3'-diphosphatase: PCC21_000250.
GTP => 3',5'-Cyclic GMP. GTP <=> 3',5'-Cyclic GMP + Diphosphate (R00434, EC 4.6.1.1). Catalysed by adenylate cyclase, class 1: PCC21_039650; adenylate cyclase, class 2: PCC21_015640.
GTP => dGTP. GTP + Formate <=> dGTP + CO2 + H2O (R11633, EC 1.1.98.6). Catalysed by ribonucleoside-triphosphate reductase (formate): PCC21_003870.
ITP => IDP. ITP + H2O <=> IDP + Orthophosphate (R00719, EC 3.6.1.73). Catalysed by inosine/xanthosine triphosphatase: PCC21_036710.
IDP <=> ITP. ATP + IDP <=> ADP + ITP (R00722, EC 2.7.4.6). Catalysed by nucleoside-diphosphate kinase: PCC21_030550.
ITP => IMP. ITP + H2O <=> IMP + Diphosphate (R00720, EC 3.6.1.66). Catalysed by XTP/dITP diphosphohydrolase: PCC21_034580; nucleoside triphosphate diphosphatase: PCC21_033920.
ADP-ribose => D-Ribose 5-phosphate. ADP-ribose + H2O <=> AMP + D-Ribose 5-phosphate (R01054, EC 3.6.1.13, 3.6.1.-). Catalysed by ADP-ribose diphosphatase: PCC21_003280; ADP compounds hydrolase: PCC21_038830.
alpha-D-Ribose 1-phosphate <=> D-Ribose 5-phosphate (R01057, EC 5.4.2.2, 5.4.2.7). Catalysed by phosphoglucomutase: PCC21_012430; phosphopentomutase: PCC21_006280.
XTP => Xanthosine 5'-phosphate. XTP + H2O <=> Xanthosine 5'-phosphate + Diphosphate (R02720, EC 3.6.1.66). Catalysed by XTP/dITP diphosphohydrolase: PCC21_034580.
dIDP <=> dITP. ATP + dIDP <=> ADP + dITP (R03530, EC 2.7.4.6). Catalysed by nucleoside-diphosphate kinase: PCC21_030550.
dITP => 2'-Deoxyinosine 5'-phosphate. dITP + H2O <=> 2'-Deoxyinosine 5'-phosphate + Diphosphate (R03531, EC 3.6.1.66). Catalysed by XTP/dITP diphosphohydrolase: PCC21_034580.
2',3'-Cyclic AMP => 3'-AMP. 2',3'-Cyclic AMP + H2O <=> 3'-AMP (R03537, EC 3.1.4.16). Catalysed by 2',3'-cyclic-nucleotide 2'-phosphodiesterase / 3'-nucleotidase: PCC21_000380, PCC21_034280.
3'-AMP => Adenosine. 3'-AMP + H2O <=> Adenosine + Orthophosphate (R01562, EC 3.1.3.6). Catalysed by 2',3'-cyclic-nucleotide 2'-phosphodiesterase / 3'-nucleotidase: PCC21_000380, PCC21_034280.
2',3'-Cyclic GMP => Guanosine 3'-phosphate. 2',3'-Cyclic GMP + H2O <=> Guanosine 3'-phosphate (R05135, EC 3.1.4.16). Catalysed by 2',3'-cyclic-nucleotide 2'-phosphodiesterase / 3'-nucleotidase: PCC21_000380, PCC21_034280.
Guanosine 3'-phosphate => Guanosine. Guanosine 3'-phosphate + H2O <=> Guanosine + Orthophosphate (R02148, EC 3.1.3.6). Catalysed by 2',3'-cyclic-nucleotide 2'-phosphodiesterase / 3'-nucleotidase: PCC21_000380, PCC21_034280.
Sulfate => Adenylyl sulfate. ATP + Sulfate <=> Diphosphate + Adenylyl sulfate (R00529, EC 2.7.7.4). Catalysed by sulfate adenylyltransferase subunit 1: PCC21_033610; sulfate adenylyltransferase subunit 2: PCC21_033620.
Adenylyl sulfate => 3'-Phosphoadenylyl sulfate. ATP + Adenylyl sulfate <=> ADP + 3'-Phosphoadenylyl sulfate (R00509, EC 2.7.1.25). Catalysed by adenylylsulfate kinase: PCC21_033600.

Compounds on the reference map, across all species:
ATP; ADP; CO2; Ammonia; AMP; GDP; Glycine; DNA; GTP; RNA; Glyoxylate; 3'-Phosphoadenylyl sulfate; Adenosine 3',5'-bisphosphate; Sulfate; L-Glutamine; ITP; Urea; IDP; D-Ribose 5-phosphate; 5-Phospho-alpha-D-ribose 1-diphosphate; IMP; dATP; GMP; Adenine; Carbamoyl phosphate; dADP; Oxalate; Adenosine; Adenylyl sulfate; Guanine; Hypoxanthine; dGTP; HCO3-; Inosine; ADP-ribose; Deoxyguanosine; dAMP; dGDP; dGMP; Urate; Xanthine; Guanosine; Allantoate; Deoxyadenosine; 3',5'-Cyclic AMP; (S)-Ureidoglycolate; alpha-D-Ribose 1-phosphate; Xanthosine 5'-phosphate; XTP; Oxalureate; 3',5'-Cyclic GMP; Guanosine 3',5'-bis(diphosphate); P1,P4-Bis(5'-adenosyl)tetraphosphate; P1,P4-Bis(5'-guanosyl) tetraphosphate; dIDP; dITP; 3'-AMP; Oxamate; Xanthosine; (S)-Ureidoglycine; (R)(-)-Allantoin; (S)-Allantoin; 2',3'-Cyclic AMP; N-Formiminoglycine; 5-Phosphoribosylamine; Aminoimidazole ribotide; Adenosine tetraphosphate; Inosine 5'-tetraphosphate; N6-(1,2-Dicarboxyethyl)-AMP; 5'-Phosphoribosylglycinamide; 5-Amino-4-imidazolecarboxyamide; 5'-Phosphoribosyl-N-formylglycinamide; P1,P4-Bis(5'-xanthosyl) tetraphosphate; Guanosine 3'-diphosphate 5'-triphosphate; 2-(Formamido)-N1-(5'-phosphoribosyl)acetamidine; 1-(5'-Phosphoribosyl)-5-amino-4-imidazolecarboxamide; 1-(5'-Phosphoribosyl)-5-formamido-4-imidazolecarboxamide; 1-(5-Phospho-D-ribosyl)-5-amino-4-imidazolecarboxylate; 1-(5'-Phosphoribosyl)-5-amino-4-(N-succinocarboxamide)-imidazole; 5-Aminoimidazole; Deoxyinosine; Urate-3-ribonucleoside; 5-Ureido-4-imidazole carboxylate; 5-Amino-4-imidazole carboxylate; Acetyl adenylate; Guanosine 3'-phosphate; 2',3'-Cyclic GMP; Imidazolone; 2'-Deoxyinosine 5'-phosphate; P1,P3-Bis(5'-adenosyl) triphosphate; 5'-Benzoylphosphoadenosine; 5'-Butyrylphosphoinosine; 5-Hydroxyisourate; 5-Hydroxy-2-oxo-4-ureido-2,5-dihydro-1H-imidazole-5-carboxylate; 5-Carboxyamino-1-(5-phospho-D-ribosyl)imidazole; N6-Succino-2-amino-2'-deoxyadenylate; dZMP; dZDP; dZTP; 8-Hydroxyadenine; 2,8-Dihydroxyadenine

Modules complete in this genome:
De novo purine biosynthesis, PRPP + glutamine => IMP (M00048)
Adenine ribonucleotide biosynthesis, IMP => ADP,ATP (M00049)
Guanine ribonucleotide biosynthesis, IMP => GDP,GTP (M00050)
Deoxyribonucleotide biosynthesis, ADP/GDP/CDP/UDP => dATP/dGTP/dCTP/dUTP (M00053)
PRPP biosynthesis, ribose-5P => PRPP (M00005)

Related pathways:
Pentose phosphate pathway; Arginine biosynthesis; Alanine, aspartate and glutamate metabolism; Glycine, serine and threonine metabolism; Histidine metabolism; Glyoxylate and dicarboxylate metabolism; Thiamine metabolism; Riboflavin metabolism; Folate biosynthesis
